# Amino acid metabolism > degradation > proline

Organism: Erigeron canadensis
Source: MapMan bin assignment (PLAZA 5.0)

Amino acid metabolism > degradation > proline > proline dehydrogenase (3):
ECA232G0384, ECA238G4761, ECA246G4196

Amino acid metabolism > degradation > proline > delta-1-pyrroline-5-carboxylate dehydrogenase (2):
ECA232G1281, ECA236G0190

Identifier: 4.2.3
Parent bin: Amino acid metabolism > degradation
Child terms with annotated genes: Amino acid metabolism > degradation > proline > proline dehydrogenase (3); Amino acid metabolism > degradation > proline > delta-1-pyrroline-5-carboxylate dehydrogenase (2)
